Glycerophospholipid metabolism - Natranaerofaba carboxydovora
KEGG pathway ncd00564
Organism: Natranaerofaba carboxydovora (Prokaryotes > Bacteria > Clostridia > Natranaerofaba)
The steps and any description are KEGG's general ones. This genome's genes are matched to them by orthology.
Class: Metabolism > Lipid metabolism

Phosphatidylethanolamine (PE) biosynthesis, PA => PS => PE (module M00093, partly present):
1) Phosphatidate => CDP-diacylglycerol. CTP + Phosphatidate <=> Diphosphate + CDP-diacylglycerol (R01799, EC 2.7.7.41). Catalysed by phosphatidate cytidylyltransferase: cdsA (ACONDI_00954).
2) CDP-diacylglycerol => Phosphatidylserine. CDP-diacylglycerol + L-Serine <=> CMP + Phosphatidylserine (R01800, EC 2.7.8.8). Catalysed by CDP-diacylglycerol---serine O-phosphatidyltransferase: pcsA (ACONDI_00302), pcs (ACONDI_01834).
3) Phosphatidylserine => Phosphatidylethanolamine. Reaction R02055. No gene is listed for this step.

Further reactions:
* sn-Glycerol 3-phosphate <=> Glycerone phosphate. sn-Glycerol 3-phosphate + NAD+ <=> Glycerone phosphate + NADH + H+ (R00842, EC 1.1.1.94). Catalysed by glycerol-3-phosphate dehydrogenase (NAD(P)+): gpsA (ACONDI_01452).
* 1-Acyl-sn-glycerol 3-phosphate => Phosphatidate. Phosphatidate + CoA <=> 1-Acyl-sn-glycerol 3-phosphate + Acyl-CoA (R02241, EC 2.3.1.51). Catalysed by 1-acyl-sn-glycerol-3-phosphate acyltransferase: plsC (ACONDI_01463).
* sn-Glycerol 3-phosphate <=> Glycerone phosphate. sn-Glycerol 3-phosphate + NADP+ <=> Glycerone phosphate + NADPH + H+ (R00844, EC 1.1.1.94). Catalysed by glycerol-3-phosphate dehydrogenase (NAD(P)+): gpsA.
* sn-Glycerol 3-phosphate => 1-Acyl-sn-glycerol 3-phosphate. Acyl phosphate + sn-Glycerol 3-phosphate <=> 1-Acyl-sn-glycerol 3-phosphate + Orthophosphate (R12241, EC 2.3.1.275). Catalysed by acyl phosphate:glycerol-3-phosphate acyltransferase: plsY (ACONDI_01453).
* CDP-diacylglycerol => Phosphatidylglycerophosphate. CDP-diacylglycerol + sn-Glycerol 3-phosphate <=> CMP + Phosphatidylglycerophosphate (R01801, EC 2.7.8.5). Catalysed by CDP-diacylglycerol---glycerol-3-phosphate 3-phosphatidyltransferase: pgsA (ACONDI_01026).
* Phosphatidylglycerophosphate => Phosphatidylglycerol. Phosphatidylglycerophosphate + H2O <=> Phosphatidylglycerol + Orthophosphate (R02029, EC 3.1.3.27). Catalysed by phosphatidylglycerophosphatase: ACONDI_01562.
* Phosphatidylglycerol => Cardiolipin. 2 Phosphatidylglycerol <=> Cardiolipin + Glycerol (R07390, EC 2.7.8.-). Catalysed by cardiolipin synthase A/B: clsA_1 (ACONDI_01358), clsA_2 (ACONDI_01906).
